EMBL GEMs Pedobacter suwonensis DSM 18130: Transport
Organism: Pedobacter suwonensis DSM 18130
52 reactions and 27 genes.
The model file names no subsystems; reactions are grouped by the subsystem or pathway that their identifiers have in BiGG, VMH, KEGG or MetaCyc, so a group may be only a fragment of its pathway.

- H+ [extracellular space] + 2-Phosphoglycolate [extracellular space] ⇌ 2-Phosphoglycolate [cytosol] + H+ [cytosol]. 2 Phosphoglycolate transport inout via proton symport, no gene assigned.
- 5-Methylthio-D-ribose [extracellular space] + H+ [extracellular space] ⇌ 5-Methylthio-D-ribose [cytosol] + H+ [cytosol]. 5 Methylthio D ribose transport inout via proton symport, no gene assigned.
- 4-Aminobenzoate [extracellular space] ⇌ 4-Aminobenzoate [cytosol]. 4 aminobenzoate extracellular to cytosol, no gene assigned.
- Adenosine [extracellular space] + H+ [extracellular space] → Adenosine [cytosol] + H+ [cytosol]. Adenosine transport in via proton symport, encoded by WP_090979109.1.
- L-Arabinose [extracellular space] + H+ [extracellular space] ⇌ L-Arabinose [cytosol] + H+ [cytosol]. L-arabinose transport via proton symport, encoded by WP_090980484.1.
- L-Aspartate [extracellular space] + H+ [extracellular space] ⇌ L-Aspartate [cytosol] + H+ [cytosol]. L aspartate reversible transport via proton symport, encoded by WP_090987361.1.
- Beta-Alanine [extracellular space] + H+ [extracellular space] → Beta-Alanine [cytosol] + H+ [cytosol]. Beta Alanine transport in via proton symport, no gene assigned.
- ATP [cytosol] + Cadmium [cytosol] + H2O [cytosol] → ADP [cytosol] + H+ [cytosol] + Phosphate [cytosol] + Cadmium [extracellular space]. Cadmium transport out via ABC system (EC 3.6.3.46), encoded by WP_090985188.1 or WP_090985935.1.
- Cadmium [cytosol] + H+ [extracellular space] + Potassium [extracellular space] → H+ [cytosol] + Potassium [cytosol] + Cadmium [extracellular space]. Cadminum transport out via antiport, encoded by WP_090987335.1.
- Citrate [extracellular space] + H+ [extracellular space] + Nickel [extracellular space] → Citrate [cytosol] + H+ [cytosol] + Nickel [cytosol]. Citrate transport in via Ni complex, no gene assigned.
- CoA [extracellular space] ⇌ CoA [cytosol]. COAt, no gene assigned.
- Co2+ [cytosol] ⇌ Co2+ [extracellular space]. Cobalt (Co+2) transport via diffusion (extracellular to cytoplasm), encoded by WP_090979932.1.
- ATP [cytosol] + Cu2+ [cytosol] + H2O [cytosol] → ADP [cytosol] + H+ [cytosol] + Phosphate [cytosol] + Cu2+ [extracellular space]. Copper export via ATPase (EC 3.6.3.4), encoded by WP_090985884.1.
- Cytidine [extracellular space] + H+ [extracellular space] → Cytidine [cytosol] + H+ [cytosol]. Cytidine transport in via proton symport, encoded by WP_090979109.1.
- H+ [extracellular space] + Diacetyl [cytosol] → H+ [cytosol] + Diacetyl [extracellular space]. Diacetyl transport out via proton antiport, no gene assigned.
- H+ [extracellular space] + Dextrin [extracellular space] → H+ [cytosol] + Dextrin [cytosol]. Dextrin transport in via proton symport, no gene assigned.
- ATP [cytosol] + H2O [cytosol] + Fe2+ [extracellular space] → ADP [cytosol] + Fe2+ [cytosol] + H+ [cytosol] + Phosphate [cytosol]. Iron (II) transport via ABC system, encoded by WP_090982950.1 or WP_090984460.1 or WP_090984793.1.
- Fumarate [extracellular space] + H+ [extracellular space] ⇌ Fumarate [cytosol] + H+ [cytosol]. Fumarate reversible transport via symport, encoded by WP_090984704.1.
- D-Galactose [extracellular space] + H+ [extracellular space] → D-Galactose [cytosol] + H+ [cytosol]. D galactose transport in via proton symport, encoded by WP_090979200.1 or WP_090980484.1.
- D-Galacturonate [extracellular space] + H+ [extracellular space] ⇌ D-Galacturonate [cytosol] + H+ [cytosol]. D-galacturonate transport via proton symport, reversible, encoded by WP_090981014.1.
- H+ [extracellular space] + D Gluconate [extracellular space] → H+ [cytosol] + D Gluconate [cytosol]. D gluconate transport via proton symport, encoded by WP_090986918.1.
- D-Gluconate [extracellular space] + H+ [extracellular space] ⇌ D-Gluconate [cytosol] + H+ [cytosol]. D-gluconate transport via proton symport, reversible, encoded by WP_090986918.1.
- D-Glucuronate [extracellular space] + H+ [extracellular space] ⇌ D-Glucuronate [cytosol] + H+ [cytosol]. D-glucuronate transport via proton symport, reversible, encoded by WP_090981014.1.
- ATP [cytosol] + H2O [cytosol] + Beta-1,3/1,4-glucan (Barley, n=6, Glc beta1->3,4 Glc) [extracellular space] → ADP [cytosol] + H+ [cytosol] + Phosphate [cytosol] + Beta-1,3/1,4-glucan (Barley, n=6, Glc beta1->3,4 Glc) [cytosol]. Glucan transport via ATP transporter, no gene assigned.
- ATP [cytosol] + H2O [cytosol] + Beta-1,3/1,4-glucan (Barley, n=4, Glc beta1->3,4 Glc) [extracellular space] → ADP [cytosol] + H+ [cytosol] + Phosphate [cytosol] + Beta-1,3/1,4-glucan (Barley, n=4, Glc beta1->3,4 Glc) [cytosol]. Glucan transport via ATP transporter, no gene assigned.
- L-Glutamate [extracellular space] + H+ [extracellular space] ⇌ L-Glutamate [cytosol] + H+ [cytosol]. L glutamate transport via proton symport  reversible, encoded by WP_090981390.1 or WP_090987361.1.
- L-Glutamate [extracellular space] + Sodium [extracellular space] → L-Glutamate [cytosol] + Sodium [cytosol]. Na+/glutamate symport, encoded by WP_090987361.1.
- Glycine betaine [extracellular space] + H+ [extracellular space] ⇌ Glycine betaine [cytosol] + H+ [cytosol]. Glycine betaine transport via proton symport, reversible, no gene assigned.
- Glycerol [extracellular space] → Glycerol [cytosol]. Glycerol transport via uniport (facilitated diffusion), encoded by WP_090979532.1.
- H+ [periplasm] + Hexadecanoate (n-C16:0) [periplasm] → H+ [cytosol] + Hexadecanoate (n-C16:0) [cytosol]. Hexadecanoate transport via proton symport, encoded by WP_090984302.1.
- H+ [extracellular space] + Inosine [extracellular space] → H+ [cytosol] + Inosine [cytosol]. Inosine transport in via proton symport, encoded by WP_090979109.1.
- H+ [extracellular space] + Myo-Inositol [extracellular space] ⇌ H+ [cytosol] + Myo-Inositol [cytosol]. Inositol transport in via proton symport, no gene assigned.
- ATP [cytosol] + H2O [cytosol] + Potassium [extracellular space] → ADP [cytosol] + H+ [cytosol] + Potassium [cytosol] + Phosphate [cytosol]. Potassium ABC transporter (EC 3.6.3.12), encoded by WP_090988311.1 and WP_090988313.1 and WP_090988315.1.
- Potassium [extracellular space] → Potassium [cytosol]. Potassium transport via uniport (facilitated diffusion), encoded by WP_090983115.1.
- Phosphoenolpyruvate [cytosol] + Lactose [extracellular space] → Pyruvate [cytosol] + Lactose-6-phosphate [cytosol]. Lactose transport via PEP:Pyr PTS, no gene assigned.
- ATP [cytosol] + H2O [cytosol] + Laminaribiose [extracellular space] → ADP [cytosol] + H+ [cytosol] + Phosphate [cytosol] + Laminaribiose [cytosol]. Laminoribiose transport via ABC-transporter, no gene assigned.
- H+ [extracellular space] + L-Malate [extracellular space] ⇌ H+ [cytosol] + L-Malate [cytosol]. L malate reversible transport via proton symport, encoded by WP_090984704.1.
- ATP [cytosol] + H2O [cytosol] + Mannotetraose [extracellular space] → ADP [cytosol] + H+ [cytosol] + Phosphate [cytosol] + Mannotetraose [cytosol]. Mannotetraose transport via ABC transporter, no gene assigned.
- Magnesium [extracellular space] → Magnesium [cytosol]. Magnesium transport in/out via permease (no H+), encoded by mgtE [WP_090978865_1] or WP_090979932.1 or mgtE [WP_090987572_1].
- H+ [extracellular space] + Mn2+ [extracellular space] → H+ [cytosol] + Mn2+ [cytosol]. Manganese transport in via proton symport, encoded by WP_090979518.1 or WP_090980207.1.
- H+ [extracellular space] + Phenylacetic acid [extracellular space] ⇌ H+ [cytosol] + Phenylacetic acid [cytosol]. PACt2r, no gene assigned.
- H2O [cytosol] + Sodium [cytosol] + Diphosphate [cytosol] → H+ [cytosol] + 2 Phosphate [cytosol] + Sodium [extracellular space]. Inorganic diphosphatase (sodium translocation), encoded by WP_090986037.1.
- H+ [extracellular space] + Raffinose [extracellular space] → H+ [cytosol] + Raffinose [cytosol]. Raffinose transport in via proton symport, no gene assigned.
- H+ [extracellular space] + Sulfate [extracellular space] → H+ [cytosol] + Sulfate [cytosol]. Sulfate transport in via proton symport, encoded by WP_090983149.1.
- Sulfur [extracellular space] ⇌ Sulfur [cytosol]. Sulfur diffusion, spontaneous (no gene).
- H+ [extracellular space] + Thymidine [extracellular space] → H+ [cytosol] + Thymidine [cytosol]. Thymidine transport in via proton symport, encoded by WP_090979109.1.
- ATP [cytosol] + H2O [cytosol] + Xylotriose [extracellular space] → ADP [cytosol] + H+ [cytosol] + Phosphate [cytosol] + Xylotriose [cytosol]. Xylotriose ABC transport, no gene assigned.
- ATP [cytosol] + H2O [cytosol] + Xylan (4 backbone units, 1 glcur side chain) [extracellular space] → ADP [cytosol] + H+ [cytosol] + Phosphate [cytosol] + Xylan (4 backbone units, 1 glcur side chain) [cytosol]. Oligo-xylan ABC transport, no gene assigned.
- ATP [cytosol] + H2O [cytosol] + Xylobiose [extracellular space] → ADP [cytosol] + H+ [cytosol] + Phosphate [cytosol] + Xylobiose [cytosol]. Xylobiose ABC transport, no gene assigned.
- H+ [extracellular space] + D-Xylose [extracellular space] → H+ [cytosol] + D-Xylose [cytosol]. D-xylose transport in via proton symport, encoded by WP_090980484.1.
- Citrate [extracellular space] + H+ [extracellular space] + Zinc [extracellular space] → Citrate [cytosol] + H+ [cytosol] + Zinc [cytosol]. Citrate transport in via Zn complex, no gene assigned.
- Zinc [cytosol] + H+ [extracellular space] + Potassium [extracellular space] → H+ [cytosol] + Potassium [cytosol] + Zinc [extracellular space]. Zinc transport out via antiport, encoded by WP_090987335.1.

Genes: WP_090979109.1, WP_090980484.1, WP_090987361.1, WP_090985188.1, WP_090985935.1, WP_090987335.1, WP_090979932.1, WP_090985884.1, WP_090982950.1, WP_090984460.1, WP_090984793.1, WP_090984704.1, WP_090979200.1, WP_090981014.1, WP_090986918.1, WP_090981390.1, WP_090979532.1, WP_090984302.1, WP_090988311.1, WP_090988313.1, WP_090988315.1, WP_090983115.1, mgtE, WP_090979518.1, WP_090980207.1, WP_090986037.1, WP_090983149.1